TRNA-queuosine biosynthesis in Hyunsoonleella jejuensis

Class: tRNA modification. Proteins placed by automatic annotation (unreviewed entries).

Member: tRNA-guanosine(34) preQ1 transglycosylase (EC 2.4.2.29). Genes: tgt (SAMN05421824_1347, A0A1H9DWQ5)
  7-aminomethyl-7-carbaguanine + guanosine(34) in tRNA = 7-aminomethyl-7-carbaguanosine(34) in tRNA + guanine [RHEA:24104]
Member: S-adenosylmethionine:tRNA ribosyltransferase-isomerase (EC 2.4.99.17). Genes: queA (SAMN05421824_0951, A0A1H9CNR8)
  7-aminomethyl-7-carbaguanosine(34) in tRNA + S-adenosyl-L-methionine = epoxyqueuosine(34) in tRNA + adenine + L-methionine + 2 H(+) [RHEA:32155]
Member: epoxyqueuosine reductase (EC 1.17.99.6). Genes: queG (SAMN05421824_0214, A0A1H9ADC6)
  epoxyqueuosine(34) in tRNA + AH2 = queuosine(34) in tRNA + A + H2O [RHEA:32159]
